Aliivibrio_sp__S50_bc45__testmultiplegenomes_RAST_fbamodel_SEED_model (TheMEMOLab/SalmonMicrobialGenomeAtlas_SMGA): Phenylalanine, tyrosine and tryptophan biosynthesis
Organism: Aliivibrio sp.
20 reactions and 18 genes.
The model file names no subsystems; reactions are grouped by the subsystem or pathway that their identifiers have in BiGG, VMH, KEGG or MetaCyc, so a group may be only a fragment of its pathway.

reaction | equation | compartment | EC | gene rule | PMID
rxn01739_c0: ATP:shikimate 3-phosphotransferase | ATP + Shikimate → ADP + H+ + 3-phosphoshikimate | cytosol_0 | 2.7.1.71 | Aliivibrio_sp._S50_bc45__testmultiplegenomes.RAST.CDS.249 | -
rxn02476_c0: Phosphoenolpyruvate 3 phosphoshikimate 5 O 1 carboxyvinyl transferase | Phosphoenolpyruvate + 3-phosphoshikimate ⇌ Phosphate + 5-O--1-Carboxyvinyl-3-phosphoshikimate | cytosol_0 | 2.5.1.19 | Aliivibrio_sp._S50_bc45__testmultiplegenomes.RAST.CDS.1085 or Aliivibrio_sp._S50_bc45__testmultiplegenomes.RAST.CDS.2466 | -
rxn01255_c0: 5 O 1 Carboxyvinyl 3 phosphoshikimate phosphate lyase chorismate forming | 5-O--1-Carboxyvinyl-3-phosphoshikimate → Phosphate + Chorismate | cytosol_0 | 4.2.3.5 | Aliivibrio_sp._S50_bc45__testmultiplegenomes.RAST.CDS.2512 | -
rxn00727_c0: Chorismate pyruvate-lyase (amino-accepting) | L-Glutamine + Chorismate → Pyruvate + L-Glutamate + H+ + Anthranilate | cytosol_0 | 4.1.3.27 | Aliivibrio_sp._S50_bc45__testmultiplegenomes.RAST.CDS.1588 and Aliivibrio_sp._S50_bc45__testmultiplegenomes.RAST.CDS.1587 | -
rxn00791_c0: N 5 Phospho D ribosylanthranilate pyrophosphate phosphoribosyl transferase | Anthranilate + PRPP → PPi + H+ + N-5-phosphoribosyl-anthranilate | cytosol_0 | 2.4.2.18 | Aliivibrio_sp._S50_bc45__testmultiplegenomes.RAST.CDS.1586 | -
rxn02508_c0: N-(5-Phospho-beta-D-ribosyl)anthranilate ketol-isomerase | N-5-phosphoribosyl-anthranilate ⇌ 1-(2-carboxyphenylamino)-1-deoxyribulose 5-phosphate | cytosol_0 | 5.3.1.24 | Aliivibrio_sp._S50_bc45__testmultiplegenomes.RAST.CDS.1585 | -
rxn02507_c0: 1 2 Carboxyphenylamino 1 deoxy D ribulose 5 phosphate carboxy lyasecyclizing | H+ + 1-(2-carboxyphenylamino)-1-deoxyribulose 5-phosphate → H2O + CO2 + Indoleglycerol phosphate | cytosol_0 | 4.1.1.48 | Aliivibrio_sp._S50_bc45__testmultiplegenomes.RAST.CDS.1585 | -
rxn01682_c0: 1S 2R 1 C indol 3 ylglycerol 3 phosphate D glyceraldehyde 3 phosphate lyase | Indoleglycerol phosphate ⇌ Glyceraldehyde3-phosphate + indol | cytosol_0 | 4.1.2.8, 4.2.1.20 | Aliivibrio_sp._S50_bc45__testmultiplegenomes.RAST.CDS.1583 and Aliivibrio_sp._S50_bc45__testmultiplegenomes.RAST.CDS.1584 | -
rxn00474_c0: L serine hydro lyase adding indole L tryptophan forming | L-Serine + indol → H2O + L-Tryptophan | cytosol_0 | 4.2.1.122, 4.2.1.20 | Aliivibrio_sp._S50_bc45__testmultiplegenomes.RAST.CDS.1584 and Aliivibrio_sp._S50_bc45__testmultiplegenomes.RAST.CDS.1583 | -
rxn01256_c0: Chorismate pyruvatemutase | Chorismate → Prephenate | cytosol_0 | 5.4.99.5 | (Aliivibrio_sp._S50_bc45__testmultiplegenomes.RAST.CDS.1085 or Aliivibrio_sp._S50_bc45__testmultiplegenomes.RAST.CDS.1092) or (Aliivibrio_sp._S50_bc45__testmultiplegenomes.RAST.CDS.1868 or Aliivibrio_sp._S50_bc45__testmultiplegenomes.RAST.CDS.1092) | -
rxn01268_c0: Prephenate:NAD+ oxidoreductase(decarboxylating) | NAD + Prephenate → NADH + CO2 + p-hydroxyphenylpyruvate | cytosol_0 | 1.3.1.12 | Aliivibrio_sp._S50_bc45__testmultiplegenomes.RAST.CDS.1085 or Aliivibrio_sp._S50_bc45__testmultiplegenomes.RAST.CDS.2466 | -
rxn01269_c0: Prephenate:NADP+ oxidoreductase(decarboxylating) | NADP + Prephenate → NADPH + CO2 + p-hydroxyphenylpyruvate | cytosol_0 | 1.3.1.13 | Aliivibrio_sp._S50_bc45__testmultiplegenomes.RAST.CDS.1085 | -
rxn01000_c0: prephenate hydro lyase decarboxylating phenylpyruvate forming | H+ + Prephenate → H2O + CO2 + Phenylpyruvate | cytosol_0 | 4.2.1.51, 4.2.1.91 | (Aliivibrio_sp._S50_bc45__testmultiplegenomes.RAST.CDS.1092 or Aliivibrio_sp._S50_bc45__testmultiplegenomes.RAST.CDS.1085) or (Aliivibrio_sp._S50_bc45__testmultiplegenomes.RAST.CDS.1868 or Aliivibrio_sp._S50_bc45__testmultiplegenomes.RAST.CDS.1092) | -
rxn00726_c0: chorismate pyruvate lyase amino accepting anthranilate forming | NH3 + Chorismate → H2O + Pyruvate + H+ + Anthranilate | cytosol_0 | 4.1.3.27 | Aliivibrio_sp._S50_bc45__testmultiplegenomes.RAST.CDS.1587 and Aliivibrio_sp._S50_bc45__testmultiplegenomes.RAST.CDS.1588 | -
rxn01740_c0: Shikimate NADP plus 3 oxidoreductase | NADP + Shikimate ⇌ NADPH + H+ + 3-Dehydroshikimate | cytosol_0 | 1.1.1.25, 1.1.1.282 | Aliivibrio_sp._S50_bc45__testmultiplegenomes.RAST.CDS.493 | -
rxn00490_c0: L arogenate hydro lyase decarboxylating L phenylalanine forming | H+ + Pretyrosine → H2O + CO2 + L-Phenylalanine | cytosol_0 | 4.2.1.51, 4.2.1.91 | Aliivibrio_sp._S50_bc45__testmultiplegenomes.RAST.CDS.1868 | -
rxn01332_c0: Phosphoenolpyruvate D erythrose 4 phosphate C 1 carboxyvinyltransferase phosphate hydrolysing 2 carboxy 2 oxoethyl forming | H2O + Phosphoenolpyruvate + D-Erythrose4-phosphate → Phosphate + DAHP | cytosol_0 | 2.5.1.54, 4.1.2.15 | Aliivibrio_sp._S50_bc45__testmultiplegenomes.RAST.CDS.3216 or Aliivibrio_sp._S50_bc45__testmultiplegenomes.RAST.CDS.1794 or Aliivibrio_sp._S50_bc45__testmultiplegenomes.RAST.CDS.1084 | -
rxn02212_c0: 2 Dehydro 3 deoxy D arabino heptonate 7 phosphate phosphate lyase cyclyzing | DAHP → Phosphate + 5-Dehydroquinate | cytosol_0 | 4.2.3.4 | Aliivibrio_sp._S50_bc45__testmultiplegenomes.RAST.CDS.248 | -
rxn02213_c0: 3-Dehydroquinate hydro-lyase | 5-Dehydroquinate → H2O + 3-Dehydroshikimate | cytosol_0 | 4.2.1.10 | Aliivibrio_sp._S50_bc45__testmultiplegenomes.RAST.CDS.337 | -
rxn00525_c0: L-arogenate:NAD+ oxidoreductase | NAD + Pretyrosine → NADH + CO2 + L-Tyrosine | cytosol_0 | 1.3.1.43, 1.3.1.79 | Aliivibrio_sp._S50_bc45__testmultiplegenomes.RAST.CDS.1085 | -

Genes: Aliivibrio_sp._S50_bc45__testmultiplegenomes.RAST.CDS.1583, Aliivibrio_sp._S50_bc45__testmultiplegenomes.RAST.CDS.1584, Aliivibrio_sp._S50_bc45__testmultiplegenomes.RAST.CDS.249, Aliivibrio_sp._S50_bc45__testmultiplegenomes.RAST.CDS.1085, Aliivibrio_sp._S50_bc45__testmultiplegenomes.RAST.CDS.2466, Aliivibrio_sp._S50_bc45__testmultiplegenomes.RAST.CDS.248, Aliivibrio_sp._S50_bc45__testmultiplegenomes.RAST.CDS.1588, Aliivibrio_sp._S50_bc45__testmultiplegenomes.RAST.CDS.1587, Aliivibrio_sp._S50_bc45__testmultiplegenomes.RAST.CDS.1092, Aliivibrio_sp._S50_bc45__testmultiplegenomes.RAST.CDS.1868, Aliivibrio_sp._S50_bc45__testmultiplegenomes.RAST.CDS.493, Aliivibrio_sp._S50_bc45__testmultiplegenomes.RAST.CDS.2512, Aliivibrio_sp._S50_bc45__testmultiplegenomes.RAST.CDS.1585, Aliivibrio_sp._S50_bc45__testmultiplegenomes.RAST.CDS.1586, Aliivibrio_sp._S50_bc45__testmultiplegenomes.RAST.CDS.337, Aliivibrio_sp._S50_bc45__testmultiplegenomes.RAST.CDS.3216, Aliivibrio_sp._S50_bc45__testmultiplegenomes.RAST.CDS.1794, Aliivibrio_sp._S50_bc45__testmultiplegenomes.RAST.CDS.1084